L-methionine biosynthesis via salvage pathway in Anopheles coluzzii

Class: Amino-acid biosynthesis. Proteins placed by automatic annotation (unreviewed entries).

Sub-pathway: S-methyl-5-thio-alpha-D-ribose 1-phosphate from S-methyl-5'-thioadenosine (phosphorylase route)
Step 1 of 1: S-methyl-5'-thioadenosine phosphorylase (EC 2.4.2.28). Genes: ACON005129 (A0A182LBD4)
  S-methyl-5'-thioadenosine + phosphate = 5-(methylsulfanyl)-alpha-D-ribose 1-phosphate + adenine [RHEA:11852]

Sub-pathway: L-methionine from S-methyl-5-thio-alpha-D-ribose 1-phosphate
Step 1 of 6: S-methyl-5-thioribose-1-phosphate isomerase (EC 5.3.1.23). Genes: ACON001589 (A0A6E8VAF4)
  5-(methylsulfanyl)-alpha-D-ribose 1-phosphate = 5-(methylsulfanyl)-D-ribulose 1-phosphate [RHEA:19989]
Step 2 of 6: methylthioribulose 1-phosphate dehydratase (EC 4.2.1.109). Genes: ACON000470 (A0A6E8V8M5)
  5-(methylsulfanyl)-D-ribulose 1-phosphate = 5-methylsulfanyl-2,3-dioxopentyl phosphate + H2O [RHEA:15549]
Step 3 of 6: acireductone synthase (EC 3.1.3.77). Genes: ACON003331 (A0A6E8VFY0)
  5-methylsulfanyl-2,3-dioxopentyl phosphate + H2O = 1,2-dihydroxy-5-(methylsulfanyl)pent-1-en-3-one + phosphate [RHEA:21700]
Step 5 of 6: acireductone dioxygenase (Fe(2+)-requiring) (EC 1.13.11.54); acireductone dioxygenase (Ni(2+)-requiring) (EC 1.13.11.53). Genes: ACON005618 (A0A6E8VMJ2)
  1,2-dihydroxy-5-(methylsulfanyl)pent-1-en-3-one + O2 = 4-methylsulfanyl-2-oxobutanoate + formate + 2 H(+) [RHEA:24504]
  1,2-dihydroxy-5-(methylsulfanyl)pent-1-en-3-one + O2 = 3-(methylsulfanyl)propanoate + CO + formate + 2 H(+) [RHEA:14161]
